L-arginine biosynthesis in Sedimentitalea arenosa

Class: Amino-acid biosynthesis. Proteins placed by automatic annotation (unreviewed entries).

Sub-pathway: N(2)-acetyl-L-ornithine from L-glutamate
Step 1 of 4: amino-acid N-acetyltransferase (EC 2.3.1.1); glutamate N-acetyltransferase (EC 2.3.1.35). Genes: argJ (JF290_10375, A0A8J7LWB3)
  L-glutamate + acetyl-CoA = N-acetyl-L-glutamate + CoA + H(+) [RHEA:24292]
  N(2)-acetyl-L-ornithine + L-glutamate = N-acetyl-L-glutamate + L-ornithine [RHEA:15349]
Step 2 of 4: acetylglutamate kinase (EC 2.7.2.8). Genes: argB (JF290_15605, A0A8J7LX13)
  N-acetyl-L-glutamate + ATP = N-acetyl-L-glutamyl 5-phosphate + ADP [RHEA:14629]
Step 3 of 4: N-acetyl-gamma-glutamyl-phosphate reductase (EC 1.2.1.38). Genes: argC (JF290_01960, A0A8J7JF22)
  N-acetyl-L-glutamate 5-semialdehyde + phosphate + NADP(+) = N-acetyl-L-glutamyl 5-phosphate + NADPH + H(+) [RHEA:21588]
Step 4 of 4: acetylornithine transaminase (EC 2.6.1.11). Genes: argD (JF290_07425, A0A8J7LVP7)
  N(2)-acetyl-L-ornithine + 2-oxoglutarate = N-acetyl-L-glutamate 5-semialdehyde + L-glutamate [RHEA:18049]

Sub-pathway: carbamoyl phosphate from bicarbonate
Step 1 of 1: carbamoyl-phosphate synthase (glutamine-hydrolyzing) (EC 6.3.5.5). Genes: carA (JF290_06380, A0A8J7IJZ2)
  hydrogencarbonate + L-glutamine + 2 ATP + H2O = carbamoyl phosphate + L-glutamate + 2 ADP + phosphate + 2 H(+) [RHEA:18633]
  L-glutamine + H2O = L-glutamate + NH4(+) [RHEA:15889]
Step 1 of 1: carbamoyl-phosphate synthase (glutamine-hydrolyzing) (EC 6.3.5.5); carbamoyl-phosphate synthase (ammonia) (EC 6.3.4.16). Genes: carB (JF290_05185, A0A8J7JFW4)
  hydrogencarbonate + L-glutamine + 2 ATP + H2O = carbamoyl phosphate + L-glutamate + 2 ADP + phosphate + 2 H(+) [RHEA:18633]
  hydrogencarbonate + NH4(+) + 2 ATP = carbamoyl phosphate + 2 ADP + phosphate + 2 H(+) [RHEA:18029]

Sub-pathway: L-arginine from L-ornithine and carbamoyl phosphate
Step 2 of 3: argininosuccinate synthase (EC 6.3.4.5). Genes: argG (JF290_10525, A0A8J7LWB9)
  L-citrulline + L-aspartate + ATP = 2-(N(omega)-L-arginino)succinate + AMP + diphosphate + H(+) [RHEA:10932]
Step 3 of 3: argininosuccinate lyase (EC 4.3.2.1). Genes: argH (JF290_16040, A0A8J7ILY7)
  2-(N(omega)-L-arginino)succinate = fumarate + L-arginine [RHEA:24020]
